MapMan bin: RNA processing > mRNA silencing > transacting siRNA pathway > regulatory protein (CLSY3/4)
Species: Zostera marina
Database: MapMan bin assignment (PLAZA 5.0)
Identifier: 16.9.1.2
Parent bin: RNA processing > mRNA silencing > transacting siRNA pathway

Genes assigned to this bin (1):
- Zosma03g33520
